Pathway: Platelet activation - Symphalangus syndactylus (siamang)
KEGG pathway ssyn04611
Organism: Symphalangus syndactylus (siamang) (Eukaryotes > Animals > Mammals > Primates)
Genes are placed on KEGG's reference pathway by orthology. The organism may not use every step.
Class: Organismal Systems > Immune system

Interactions and regulation (reference wiring, genes placed by orthology)
Thromboxane A2 activates TBXA2R.
TBXA2R activates GNA13 and GNAQ.
GNA13 activates ARHGEF1/ARHGEF12.
ARHGEF1/ARHGEF12 activates RHOA/129469989 [RHOA].
RHOA/129469989 [RHOA] activates ROCK1/ROCK2.
ROCK1/ROCK2 activates PPP1CC group (PPP1CC, PPP1CB, PPP1CA, PPP1R12A) by phosphorylation.
PPP1CC group activates MYL12B/129459880 [MYL12]/129482695 [MYL12] by dephosphorylation.
GNAQ activates PLCB3 group (PLCB3, PLCB1, PLCB4, PLCB2).
PLCB3 group activates D-myo-Inositol 1,4,5-trisphosphate and Diacylglycerol.
D-myo-Inositol 1,4,5-trisphosphate activates ITPR1/ITPR2/ITPR3.
Diacylglycerol activates PRKCZ/PRKCI and RASGRP1/RASGRP2.
RASGRP1/RASGRP2 activates RAP1A/RAP1B/129490367 [RAP1B].
RASGRP1/RASGRP2 indirectly activates PLA2G4A group (PLA2G4A, PLA2G4C, PLA2G4E, PLA2G4D, PLA2G4F, PLA2G4B).
RAP1A/RAP1B/129490367 [RAP1B] activates APBB1IP.
APBB1IP activates TLN2/TLN1.
TLN2/TLN1 activates ITGA2B/ITGB3.
ITGA2B/ITGB3 activates GNA13.
ITGA2B/ITGB3 binds FGA/FGB/FGG.
GNA13 activates SRC.
SRC activates ARHGAP35 by phosphorylation.
SRC activates FCGR2A.
ARHGAP35 inhibits RHOA/129469989 [RHOA].
FCGR2A activates SYK.
SYK activates PLCG2.
PLCG2 activates D-myo-Inositol 1,4,5-trisphosphate and Diacylglycerol.
PLA2G4A group activates Arachidonate.
PRKCZ/PRKCI activates RAP1A/RAP1B/129490367 [RAP1B].
F2 activates F2R/F2RL3.
F2R/F2RL3 activates GNA13 and GNAQ.
STIM1 indirectly activates 129459769 [ORAI1].
ADP activates P2RY1 and P2RY12.
P2RY1 activates GNAQ.
P2RY12 activates GNAI2/GNAI1/GNAI3.
GNAI2/GNAI1/GNAI3 activates PIK3CG/PIK3R5/PIK3R6.
GNAI2/GNAI1/GNAI3 inhibits ADCY1 group (ADCY1, ADCY2, ADCY3, ADCY4, ADCY5, ADCY6, ADCY7, ADCY8, ADCY9).
ADCY1 group activates 3',5'-Cyclic AMP.
3',5'-Cyclic AMP inhibits ITPR1/ITPR2/ITPR3.
3',5'-Cyclic AMP activates PRKACA/PRKACG/PRKACB.
PRKACA/PRKACG/PRKACB activates VASP by phosphorylation.
VASP activates ACTG1/ACTB.
ACTG1/ACTB activates ITGA2B/ITGB3.
Calcium cation activates MYLK group (MYLK, MYLK4, MYLK2, 129457799 [MYLK]) and RASGRP1/RASGRP2.
MYLK group activates MYL12B/129459880 [MYL12]/129482695 [MYL12] by phosphorylation.
FERMT3 activates ITGA2B/ITGB3.
COL1A1/COL1A2/COL3A1 activates GP6 and ITGA2/ITGB1.
GP6 binds LYN, FYN and FCER1G.
FCER1G binds SYK.
FCER1G activates PIK3CD group (PIK3CD, PIK3CB, PIK3CA, PIK3R2, PIK3R1, PIK3R3).
PIK3CD group indirectly activates the complex of LCP2 + BTK + PLCG2 and AKT3/AKT2/AKT1.
AKT3/AKT2/AKT1 activates NOS3 by phosphorylation.
NOS3 activates Nitric oxide.
Nitric oxide activates GUCY1A2 group (GUCY1A2, GUCY1A1, GUCY1B1, 129463770 [GUCY1B]).
GUCY1A2 group activates 3',5'-Cyclic GMP.
3',5'-Cyclic GMP activates PRKG1/PRKG2.
PRKG1/PRKG2 activates MAPK12 group (MAPK12, MAPK11, MAPK13, MAPK14).
MAPK12 group activates MAPK1/MAPK3.
MAPK1/MAPK3 indirectly activates PLA2G4A group.
FYN activates FCER1G by phosphorylation.
LYN activates FCER1G by phosphorylation.
ITGA2/ITGB1 activates PIK3CD group.
Prostaglandin I2 activates PTGIR.
PTGIR activates GNAS/129474810 [GNAS].
GNAS/129474810 [GNAS] activates ADCY1 group.
Phosphatidylinositol-3,4,5-trisphosphate activates RASGRP1/RASGRP2 and AKT3/AKT2/AKT1.
ADAMTS13 inhibits VWF.
VWF activates the complex of GP1BA + GP1BB + GP9 + GP5.
The complex of GP1BA + GP1BB + GP9 + GP5 binds LYN.
The complex of GP1BA + GP1BB + GP9 + GP5 activates PIK3CD group.
PTGS1 activates Prostaglandin H2 and Prostaglandin G2.
TBXAS1 activates Thromboxane A2.

Genes
PTGS1 (129478929): prostaglandin-endoperoxide synthase 1 [K00509; EC 1.14.99.1]
129457799: myosin-light-chain kinase [K00907; EC 2.7.11.18]
MYLK (129470954): myosin-light-chain kinase [K00907; EC 2.7.11.18]
MYLK4 (129473051): myosin-light-chain kinase [K00907; EC 2.7.11.18]
MYLK2 (129474712): myosin-light-chain kinase [K00907; EC 2.7.11.18]
PIK3CD (129472333): (RefSeq) phosphatidylinositol 4,5-bisphosphate 3-kinase catalytic subunit delta isoform isoform X3 [K00922; EC 2.7.1.153]
PIK3CB (129491246): (RefSeq) phosphatidylinositol 4,5-bisphosphate 3-kinase catalytic subunit beta isoform isoform X1 [K00922; EC 2.7.1.153]
PIK3CA (134733102): (RefSeq) phosphatidylinositol 4,5-bisphosphate 3-kinase catalytic subunit alpha isoform isoform X1 [K00922; EC 2.7.1.153]
F2 (129484157): coagulation factor II (thrombin) [K01313; EC 3.4.21.5]
TBXAS1 (129485084): thromboxane-A synthase [K01832; EC 5.3.99.5]
PIK3R2 (129460949): (RefSeq) phosphatidylinositol 3-kinase regulatory subunit beta [K02649]
PIK3R1 (129467232): (RefSeq) phosphatidylinositol 3-kinase regulatory subunit alpha isoform X1 [K02649]
PIK3R3 (129469116): (RefSeq) phosphatidylinositol 3-kinase regulatory subunit gamma isoform X1 [K02649]
VWF (129483487): von Willebrand factor [K03900]
FGA (129480336): fibrinogen alpha chain [K03903]
FGB (129481160): fibrinogen beta chain [K03904]
FGG (129480337): fibrinogen gamma chain [K03905]
F2R (129493291): coagulation factor II (thrombin) receptor [K03914]
F2RL3 (129460797): coagulation factor II (thrombin) receptor-like 3 [K04236]
PTGIR (129459506): prostacyclin receptor [K04263]
TBXA2R (129465216): thromboxane A2 receptor [K04264]
P2RY1 (129466167): P2Y purinoceptor 1 [K04270]
P2RY12 (129467039): P2Y purinoceptor 12 [K04298]
PRKACA (129460390): protein kinase A [K04345; EC 2.7.11.11]
PRKACG (129490466): protein kinase A [K04345; EC 2.7.11.11]
PRKACB (134733693): protein kinase A [K04345; EC 2.7.11.11]
RASGRP1 (129482617): RAS guanyl-releasing protein 1 [K04350]
RAP1A (134734151): Ras-related protein Rap-1A [K04353]
MAPK1 (129467682): mitogen-activated protein kinase 1/3 [K04371; EC 2.7.11.24]
MAPK3 (129492526): mitogen-activated protein kinase 1/3 [K04371; EC 2.7.11.24]
MAPK12 (129468569): p38 MAP kinase [K04441; EC 2.7.11.24]
MAPK11 (129468570): p38 MAP kinase [K04441; EC 2.7.11.24]
MAPK13 (129473645): p38 MAP kinase [K04441; EC 2.7.11.24]
MAPK14 (129473646): p38 MAP kinase [K04441; EC 2.7.11.24]
AKT3 (129458783): RAC serine/threonine-protein kinase [K04456; EC 2.7.11.1]
AKT2 (129466472): RAC serine/threonine-protein kinase [K04456; EC 2.7.11.1]
AKT1 (129487386): RAC serine/threonine-protein kinase [K04456; EC 2.7.11.1]
129469989: transforming protein RhoA-like isoform X2 [K04513]
RHOA (129481984): (RefSeq) transforming protein RhoA isoform X1 [K04513]
ROCK1 (129459610): Rho-associated protein kinase 1 [K04514; EC 2.7.11.39]
GNAI2 (129481247): guanine nucleotide-binding protein G(i) subunit alpha [K04630]
GNAI1 (129484814): guanine nucleotide-binding protein G(i) subunit alpha [K04630]
GNAI3 (134733802): guanine nucleotide-binding protein G(i) subunit alpha [K04630]
GNAS (129474806): guanine nucleotide-binding protein G(s) subunit alpha [K04632]
129474810: guanine nucleotide-binding protein G(s) subunit alpha [K04632]
GNAQ (129479294): guanine nucleotide-binding protein G(q) subunit alpha [K04634]
GNA13 (129469826): guanine nucleotide-binding protein subunit alpha-13 [K04639]
ITPR1 (129471345): inositol 1,4,5-triphosphate receptor type 1 [K04958]
ITPR2 (129483233): inositol 1,4,5-triphosphate receptor type 2 [K04959]
ITPR3 (129473782): inositol 1,4,5-triphosphate receptor type 3 [K04960]
ACTG1 (129461945): actin beta/gamma 1 [K05692]
ACTB (129489537): actin beta/gamma 1 [K05692]
FYN (129472201): (RefSeq) tyrosine-protein kinase Fyn isoform X1 [K05703; EC 2.7.10.2]
SRC (129474246): (RefSeq) proto-oncogene tyrosine-protein kinase Src isoform X1 [K05704; EC 2.7.10.2]
ITGB1 (129480791): (RefSeq) integrin beta-1 isoform X2 [K05719]
ARHGAP35 (129459997): (RefSeq) rho GTPase-activating protein 35 isoform X1 [K05732]
LYN (129486443): (RefSeq) tyrosine-protein kinase Lyn isoform X2 [K05854; EC 2.7.10.2]
SYK (129479224): spleen tyrosine kinase [K05855; EC 2.7.10.2]
PLCB3 (129460108): (RefSeq) 1-phosphatidylinositol 4,5-bisphosphate phosphodiesterase beta-3 isoform X1 [K05858; EC 3.1.4.11]
PLCB1 (129474256): (RefSeq) 1-phosphatidylinositol 4,5-bisphosphate phosphodiesterase beta-1 isoform X1 [K05858; EC 3.1.4.11]
PLCB4 (129474865): (RefSeq) 1-phosphatidylinositol 4,5-bisphosphate phosphodiesterase beta-4 isoform X1 [K05858; EC 3.1.4.11]
PLCB2 (129482631): (RefSeq) 1-phosphatidylinositol 4,5-bisphosphate phosphodiesterase beta-2 isoform X1 [K05858; EC 3.1.4.11]
PLCG2 (129493473): (RefSeq) 1-phosphatidylinositol 4,5-bisphosphate phosphodiesterase gamma-2 isoform X1 [K05859; EC 3.1.4.11]
PRKCI (134733055): atypical protein kinase C iota type [K06069; EC 2.7.11.13]
COL1A1 (129469925): collagen type I alpha [K06236]
COL1A2 (129479484): collagen type I alpha [K06236]
GP5 (134733185): platelet glycoprotein V [K06260]
GP1BA (129469697): platelet glycoprotein Ib alpha chain [K06261]
GP1BB (129468295): platelet glycoprotein Ib beta chain [K06262]
GP9 (129471023): platelet glycoprotein IX [K06263]
GP6 (129460724): platelet glycoprotein VI [K06264]
PPP1CC (129459708): serine/threonine-protein phosphatase PP1 catalytic subunit [K06269; EC 3.1.3.16]
PPP1CB (129468431): serine/threonine-protein phosphatase PP1 catalytic subunit [K06269; EC 3.1.3.16]
PPP1CA (129478390): serine/threonine-protein phosphatase PP1 catalytic subunit [K06269; EC 3.1.3.16]
PPP1R12A (129460834): protein phosphatase 1 regulatory subunit 12A [K06270]
TLN2 (129482427): talin [K06271]
TLN1 (129490178): talin [K06271]
VASP (129466992): vasodilator-stimulated phosphoprotein [K06274]
FCGR2A (134733973): low affinity immunoglobulin gamma Fc region receptor II-a isoform X1 [K06472]
ITGA2B (129469534): integrin alpha 2B [K06476]
ITGA2 (129467461): integrin alpha 2 [K06481]
ITGB3 (129470172): (RefSeq) integrin beta-3 [K06493]
LCP2 (129486026): lymphocyte cytosolic protein 2 [K07361]
BTK (129476405): Bruton agammaglobulinemia tyrosine kinase [K07370; EC 2.7.10.2]
PRKG1 (129480494): cGMP-dependent protein kinase 1 [K07376; EC 2.7.11.12]
ARHGEF12 (129479779): (RefSeq) rho guanine nucleotide exchange factor 12 isoform X1 [K07532]
RAP1B (129461142): Ras-related protein Rap-1B [K07836]
129490367: Ras-related protein Rap-1B [K07836]
FCER1G (134734483): high affinity immunoglobulin epsilon receptor subunit gamma [K07983]
ADCY1 (129489943): adenylate cyclase 1 [K08041; EC 4.6.1.1]
ADCY2 (129464955): adenylate cyclase 2 [K08042; EC 4.6.1.1]
ADCY3 (129468529): adenylate cyclase 3 [K08043; EC 4.6.1.1]
ADCY4 (129489292): adenylate cyclase 4 [K08044; EC 4.6.1.1]
ADCY5 (129471707): adenylate cyclase 5 [K08045; EC 4.6.1.1]
ADCY6 (129491141): adenylate cyclase 6 [K08046; EC 4.6.1.1]
ADCY7 (129492521): adenylate cyclase 7 [K08047; EC 4.6.1.1]
ADCY8 (129486826): adenylate cyclase 8 [K08048; EC 4.6.1.1]
ADCY9 (129462674): adenylate cyclase 9 [K08049; EC 4.6.1.1]
SNAP23 (129482694): (RefSeq) synaptosomal-associated protein 23 isoform X2 [K08508]
VAMP8 (129463082): (RefSeq) vesicle-associated membrane protein 8 [K08512]
ADAMTS13 (129478722): a disintegrin and metalloproteinase with thrombospondin motifs 13 [K08627; EC 3.4.24.87]
GUCY1A2 (129479592): guanylate cyclase soluble subunit alpha [K12318; EC 4.6.1.2]
GUCY1A1 (129481167): guanylate cyclase soluble subunit alpha [K12318; EC 4.6.1.2]
129463770: guanylate cyclase soluble subunit beta [K12319; EC 4.6.1.2]
GUCY1B1 (129481168): guanylate cyclase soluble subunit beta [K12319; EC 4.6.1.2]
ARHGEF1 (129466502): (RefSeq) rho guanine nucleotide exchange factor 1 isoform X3 [K12330]
RASGRP2 (129463992): RAS guanyl-releasing protein 2 [K12361]
MYL12B (129459877): myosin regulatory light chain 12 [K12757]
129459880: myosin regulatory light chain 12 [K12757]
129482695: myosin regulatory light chain 12 [K12757]
NOS3 (129485205): nitric-oxide synthase, endothelial [K13242; EC 1.14.13.39]
129459769: calcium release-activated calcium channel protein 1 [K16056]
STIM1 (129484565): (RefSeq) stromal interaction molecule 1 isoform X1 [K16059]
PLA2G4A (129458481): cytosolic phospholipase A2 [K16342; EC 3.1.1.4]
PLA2G4C (129459212): cytosolic phospholipase A2 [K16342; EC 3.1.1.4]
PLA2G4E (129481786): cytosolic phospholipase A2 [K16342; EC 3.1.1.4]
PLA2G4D (129481787): cytosolic phospholipase A2 [K16342; EC 3.1.1.4]
PLA2G4F (129481788): cytosolic phospholipase A2 [K16342; EC 3.1.1.4]
PLA2G4B (129482681): cytosolic phospholipase A2 [K16342; EC 3.1.1.4]
FERMT3 (129457683): kindlin 3 [K17084]
ROCK2 (129468352): Rho-associated protein kinase 2 [K17388; EC 2.7.11.39]
APBB1IP (129480746): amyloid beta A4 precursor protein-binding family B member 1-interacting protein [K17704]
PRKCZ (129471829): atypical protein kinase C zeta type [K18952; EC 2.7.11.13]
PRKG2 (129492194): cGMP-dependent protein kinase 2 [K19477; EC 2.7.11.12]
COL3A1 (129488161): collagen type III alpha [K19720]
PIK3CG (129484875): (RefSeq) phosphatidylinositol 4,5-bisphosphate 3-kinase catalytic subunit gamma isoform [K21289; EC 2.7.1.153]
PIK3R5 (129470640): (RefSeq) phosphoinositide 3-kinase regulatory subunit 5 isoform X1 [K21290]
PIK3R6 (129470641): (RefSeq) phosphoinositide 3-kinase regulatory subunit 6 isoform X11 [K21290]
